A KEGG organism pathway
Organism: Methylocapsa polymorpha (Prokaryotes > Bacteria > Alphaproteobacteria > Methylocapsa)
Projected from a reference pathway through KEGG orthologs, so not all of it need apply to this organism.

Interactions and regulation (reference wiring, genes placed by orthology):
  RZS28_13510 [MMAB] activates Cob(II)alamin by binding.
  Cobamide coenzyme activates scpA/RZS28_15870 [MUT].

Genes:
  RZS28_13510: cob(I)yrinic acid a,c-diamide adenosyltransferase [K00798; EC 2.5.1.17]
  scpA (RZS28_15860): (GenBank) methylmalonyl-CoA mutase [K01847; EC 5.4.99.2]
  RZS28_15870: methylmalonyl-CoA mutase family protein [K01847; EC 5.4.99.2]
  metH (RZS28_16275): (GenBank) methionine synthase [K00548; EC 2.1.1.13]

The pathway described above: Cobalamin transport and metabolism - Methylocapsa polymorpha
KEGG pathway mpol04980
Class: Organismal Systems > Digestive system
